Methionine Metabolism in Endozoicomonas montiporae CL 33
Subsystem of EMBL GEMs Endozoicomonas montiporae CL 33, a genome-scale metabolic model of Endozoicomonas montiporae CL 33. It holds 14 reactions and 13 genes.
The model file names no subsystems; reactions are grouped by the subsystem or pathway that their identifiers have in BiGG, VMH, KEGG or MetaCyc, so a group may be only a fragment of its pathway.

1. Homoserine O trans acetylase (HSERTA), EC 2.3.1.31
   Acetyl-CoA + L-Homoserine <=> Coenzyme A + O Acetyl L homoserine  (cytosol)
   Genes: WP_034879408.1 and WP_051790682.1

2. Metb1 (METB1), EC 2.5.1.48
   L-Cysteine + O Acetyl L homoserine => Acetate + L-Cystathionine + H+  (cytosol)

3. Cystathionine b-lyase (CYSTL), EC 4.4.1.8
   L-Cystathionine + H2O => L-Homocysteine + Ammonium + Pyruvate  (cytosol)
   Genes: WP_034874517.1

4. Adenosylhomocysteinase (AHCi), EC 3.3.1.1
   S-Adenosyl-L-homocysteine + H2O <=> Adenosine + L-Homocysteine  (cytosol)
   Genes: WP_034878105.1 or WP_051790688.1

5. Methionine synthase (METS), EC 2.1.1.13
   5-Methyltetrahydrofolate + L-Homocysteine => H+ + L-Methionine + 5,6,7,8-Tetrahydrofolate  (cytosol)
   Genes: WP_034878054.1 or WP_051789284.1

6. Methionine adenosyltransferase (METAT), EC 2.5.1.6
   ATP + H2O + L-Methionine => S-Adenosyl-L-methionine + Phosphate + Diphosphate  (cytosol)
   Genes: WP_034879433.1

7. Cytosine 5 methyltransferase (CYTOM), EC 2.1.1.37
   S-Adenosyl-L-methionine + Cytosine <=> S-Adenosyl-L-homocysteine + H+ + 5-Methylcytosine  (cytosol)

8. S-adenosylhomocysteine nucleosidase (AHCYSNS), EC 3.2.2.9
   S-Adenosyl-L-homocysteine + H2O => Adenine + S-Ribosyl-L-homocysteine  (cytosol)
   Genes: WP_034874281.1

9. Methionine g lyase (METGL), EC 4.4.1.11
   H2O + L-Methionine => 2-Oxobutanoate + Ammonium + Methanethiol  (cytosol)
   Genes: WP_051789268.1

10. Methionine oxidation (spontaneous) (METOX1s)
   Hydrogen peroxide + L-Methionine => H2O + L-Methionine Sulfoxide  (cytosol)
   Genes: none (spontaneous)

11. L-methionine-S-oxide reductase (METSOXR1), EC 1.8.4.14
   L-Methionine Sulfoxide + Reduced thioredoxin => H2O + L-Methionine + Oxidized thioredoxin  (cytosol)
   Genes: WP_034877064.1 and WP_034879077.1

12. Methionine oxidation 2 (spontaneous) (METOX2s)
   Hydrogen peroxide + L-Methionine => H2O + L-methionine-R-sulfoxide  (cytosol)
   Genes: none (spontaneous)

13. L-methionine-R-sulfoxide reductase (METSOXR2), EC 1.8.4.14
   L-methionine-R-sulfoxide + Reduced thioredoxin => H2O + L-Methionine + Oxidized thioredoxin  (cytosol)
   Genes: WP_034876498.1 and WP_034879077.1

14. METS (METS_1), EC 2.1.1.13
   5-Methyltetrahydrofolate + L-Homocysteine => L-Methionine + 5,6,7,8-Tetrahydrofolate  (cytosol)
   Genes: WP_034878054.1